MapMan bin: RNA processing > pre-mRNA splicing > U12-type-intron-specific minor spliceosome > splicing factor (RGH3)
Species: Chenopodium quinoa
Database: MapMan bin assignment (PLAZA 5.0)
Identifier: 16.2.4.3
Parent bin: RNA processing > pre-mRNA splicing > U12-type-intron-specific minor spliceosome

Genes assigned to this bin (2):
- AUR62021311
- LOC110698334 (zinc finger CCCH domain-containing protein 5-like)
